Pathway: Vancomycin resistance - Salinispora tropica
KEGG pathway stp01502
Organism: Salinispora tropica (Prokaryotes > Bacteria > Actinomycetota > Salinispora)
Derived from the reference map by orthology, which does not show that the pathway is active here.
Class: Human Diseases > Drug resistance: antimicrobial

Vancomycin (VCM) is a glycopeptide antibiotic agent that inhibits the synthesis of peptidolgycan in the production of bacterial cell walls. It is active in most Gram-positive bacteria and acts by binding to the D-Ala-D-Ala C-terminus of pentapeptide, thus blocking the addition of subunits to the peptidoglycan backbone. The resistance to VCM was first described among enterococci in the late 1980s in Europe. Subsequently, vancomycin-resistant enteococci (VRE) have been observed in many countries. The genes encoding resistance are carried on plasmids that can tranfer themselves from cell to cell and on tranponsons that can jump from plamids to the chromosome. Up to now, at least six resistance operon types are characterized, namely VanA, VanB, VanC, VanD, VanE and VanG. The VanA and VanB operons are detected on plasmids or in the chromosome, whereas the rest are found in the chromosome. In addition, Streptomyces, which is non-pathogenic, non-glycopeptide-producing actinomycete, also shows high-level resistance to VCM. In Streptomyces, novel genes (vanK and vanJ) are characterized with no counterparts found in the resistance clusters of pathogenic bacteria. The expression of vancomycin resistance pathway is induced by the VanS-VanR two component system, and D-Ala-D-Lac or D-Ala-D-Ser dipsipeptides are formed in place of D-Ala-D-Ala dipeptide. Thus, VCM cannot bind to pentadepsipeptide[D-Lac] or pentadepsipeptide[D-Ser]. The D-Ala-D-Lac variation shows high levels of resistance to VCM, especially in VanA type, wheras the D-Ala-D-Ser variation shows low levels of resistance. The modified pepidoglycan can interact with cross-linking enzymes (PBPs), thus cell wall is successfully formed.

Genes
- Strop_3215: Phospho-N-acetylmuramoyl-pentapeptide-transferase [K01000; EC 2.7.8.13]
- Strop_3857: alanine racemase [K01775; EC 5.1.1.1]
- Strop_1272: D-alanine--D-alanine ligase [K01921; EC 6.3.2.4]
- Strop_4584: D-alanine--D-alanine ligase [K01921; EC 6.3.2.4]
- Strop_3216: UDP-N-acetylmuramoyl-tripeptide--D-alanyl-D-alanine ligase [K01929; EC 6.3.2.10]
- Strop_0238: UDP-N-acetylglucosamine--N-acetylmuramyl-(pentapeptide) pyrophosphoryl-undecaprenol N-acetylglucosamine transferase [K02563; EC 2.4.1.227]
- Strop_3213: UDP-N-acetylglucosamine--N-acetylmuramyl-(pentapeptide) pyrophosphoryl-undecaprenol N-acetylglucosamine transferase [K02563; EC 2.4.1.227]
